# Amino acid metabolism > degradation > gamma-aminobutyrate (GABA) > succinate formation > NAD-dependent succinic semialdehyde dehydrogenase

Organism: Digitaria exilis
Source: MapMan bin assignment (PLAZA 5.0)

Genes assigned to this bin (2):
- Dexi1B01G0005620
- Dexi1A01G0005930

Identifier: 4.2.2.2.1
Parent bin: Amino acid metabolism > degradation > gamma-aminobutyrate (GABA) > succinate formation
